# Phytohormone action > jasmonic acid > biosynthesis

Organism: Hordeum vulgare
Source: MapMan bin assignment (PLAZA 5.0)

Phytohormone action > jasmonic acid > biosynthesis > 13-lipoxygenase (LOX) (7):
Horvu_MOREX_2H01G469800, Horvu_MOREX_4H01G445100, Horvu_MOREX_5H01G007400, Horvu_MOREX_6H01G015500, Horvu_MOREX_6H01G223100, Horvu_MOREX_7H01G031900, Horvu_MOREX_7H01G304400

Phytohormone action > jasmonic acid > biosynthesis > allene oxidase synthase (AOS) (4):
- Horvu_MOREX_4H01G373100
- Horvu_MOREX_4H01G373200
- Horvu_MOREX_5H01G583900
- Horvu_MOREX_6H01G259000

Phytohormone action > jasmonic acid > biosynthesis > allene oxidase cyclase (AOC) (1):
Horvu_MOREX_6H01G507200

Phytohormone action > jasmonic acid > biosynthesis > oxophytodienoate export protein (JASSY) (1):
Horvu_MOREX_5H01G314000

Phytohormone action > jasmonic acid > biosynthesis > oxophytodienoate reductase (OPR3) (1):
Horvu_MOREX_7H01G571900

Phytohormone action > jasmonic acid > biosynthesis > OPC-8:CoA synthetase (ACS) (1):
Horvu_MOREX_4H01G483700

Phytohormone action > jasmonic acid > biosynthesis > OPC-8:CoA oxidase (ACX1) (1):
- Horvu_MOREX_7H01G003600

Phytohormone action > jasmonic acid > biosynthesis > acyl-CoA thioesterase (ACH) (1):
Horvu_MOREX_2H01G590900

Identifier: 11.7.1
Parent bin: Phytohormone action > jasmonic acid
Child terms with annotated genes: Phytohormone action > jasmonic acid > biosynthesis > 13-lipoxygenase (LOX) (7); Phytohormone action > jasmonic acid > biosynthesis > allene oxidase synthase (AOS) (4); Phytohormone action > jasmonic acid > biosynthesis > allene oxidase cyclase (AOC) (1); Phytohormone action > jasmonic acid > biosynthesis > oxophytodienoate export protein (JASSY) (1); Phytohormone action > jasmonic acid > biosynthesis > oxophytodienoate reductase (OPR3) (1); Phytohormone action > jasmonic acid > biosynthesis > OPC-8:CoA synthetase (ACS) (1); Phytohormone action > jasmonic acid > biosynthesis > OPC-8:CoA oxidase (ACX1) (1); Phytohormone action > jasmonic acid > biosynthesis > acyl-CoA thioesterase (ACH) (1)
